EMBL GEMs Isosphaera pallida ATCC 43644: Valine, leucine, and isoleucine metabolism
Organism: Isosphaera pallida ATCC 43644
15 reactions and 14 genes.
The model file names no subsystems; reactions are grouped by the subsystem or pathway that their identifiers have in BiGG, VMH, KEGG or MetaCyc, so a group may be only a fragment of its pathway.

reaction | equation | compartment | EC | gene rule | PMID
Acetolactate synthase | H+ + 2 Pyruvate => (S)-2-Acetolactate + CO2 | cytosol | 2.2.1.6 | WP_013563170.1 and WP_013565454.1 | -
Ketol-acid reductoisomerase (2,3-dihydroxy-3-methylbutanoate) | (R)-2,3-Dihydroxy-3-methylbutanoate + NADP+ <=> (S)-2-Acetolactate + H+ + NADPH | cytosol | 1.1.1.86 | WP_013563169.1 | -
Dihydroxy-acid dehydratase (2,3-dihydroxy-3-methylbutanoate) | (R)-2,3-Dihydroxy-3-methylbutanoate => 3-Methyl-2-oxobutanoate + H2O | cytosol | 4.2.1.9 | WP_013564010.1 or WP_013566017.1 or WP_013566189.1 | -
2-isopropylmalate synthase | 3-Methyl-2-oxobutanoate + Acetyl-CoA + H2O => 3-Carboxy-3-hydroxy-4-methylpentanoate + CoA + H+ | cytosol | 2.3.3.13 | WP_013562981.1 or WP_013565527.1 | -
2-isopropylmalate hydratase | 2-Isopropylmaleate + H2O <=> 3-Carboxy-3-hydroxy-4-methylpentanoate | cytosol | 4.2.1.33 | WP_013565591.1 or (WP_013565590.1 and WP_013565591.1) | -
Valine transaminase | 2-Oxoglutarate + L-Valine <=> 3-Methyl-2-oxobutanoate + L-Glutamate | cytosol | 2.6.1.6 | WP_013564052.1 or WP_085939895.1 | -
Isoleucine transaminase | 2-Oxoglutarate + L-Isoleucine <=> (S)-3-Methyl-2-oxopentanoate + L-Glutamate | cytosol | 2.6.1.42 | WP_085939895.1 | -
Leucine transaminase | 2-Oxoglutarate + L-Leucine <=> 4-Methyl-2-oxopentanoate + L-Glutamate | cytosol | 2.6.1.67 | WP_013564052.1 or WP_085939895.1 | -
3-isopropylmalate dehydrogenase | 3-Carboxy-2-hydroxy-4-methylpentanoate + NAD+ => 3-Carboxy-4-methyl-2-oxopentanoate + H+ + NADH | cytosol | 1.1.1.85 | WP_013563832.1 | -
2-Oxo-4-methyl-3-carboxypentanoate decarboxylation | 3-Carboxy-4-methyl-2-oxopentanoate + H+ => 4-Methyl-2-oxopentanoate + CO2 | cytosol | 1.1.1.85 | none (spontaneous) | -
3-isopropylmalate dehydratase | 3-Carboxy-2-hydroxy-4-methylpentanoate <=> 2-Isopropylmaleate + H2O | cytosol | 4.2.1.33 | WP_013565591.1 or (WP_013565590.1 and WP_013565591.1) | -
L-threonine deaminase | L-Threonine => 2-Oxobutanoate + Ammonium | cytosol | 4.3.1.19 | WP_013566306.1 | -
2-aceto-2-hydroxybutanoate synthase | 2-Oxobutanoate + H+ + Pyruvate => (S)-2-Aceto-2-hydroxybutanoate + CO2 | cytosol | 2.2.1.6 | WP_013563170.1 and WP_013565454.1 | -
Ketol-acid reductoisomerase (2-Acetolactate) | (S)-2-Aceto-2-hydroxybutanoate + H+ + NADPH <=> (R)-2,3-Dihydroxy-3-methylpentanoate + NADP+ | cytosol | 1.1.1.86 | WP_013563169.1 | -
Dihydroxy-acid dehydratase (2,3-dihydroxy-3-methylpentanoate) | (R)-2,3-Dihydroxy-3-methylpentanoate => (S)-3-Methyl-2-oxopentanoate + H2O | cytosol | 4.2.1.9 | WP_013564010.1 or WP_013566017.1 or WP_013566189.1 | -

Genes: WP_013563170.1, WP_013565454.1, WP_013564010.1, WP_013566017.1, WP_013566189.1, WP_085939895.1, WP_013563832.1, WP_013565591.1, WP_013565590.1, WP_013562981.1, WP_013565527.1, WP_013563169.1, WP_013564052.1, WP_013566306.1